# Pentose phosphate pathway - Veillonella parvula
KEGG pathway vpr00030
Organism: Veillonella parvula (Prokaryotes > Bacteria > other Bacillota > Veillonella)
The steps and any description are KEGG's general ones. This genome's genes are matched to them by orthology.
Class: Metabolism > Carbohydrate metabolism

[Pentose phosphate pathway, non-oxidative phase, fructose-6P => ribose-5P (module M00007, complete in this genome)]
(1) D-Fructose 6-phosphate + D-Glyceraldehyde 3-phosphate <=> D-Erythrose 4-phosphate + D-Xylulose 5-phosphate (R01067, EC 2.2.1.1). Catalysed by transketolase: Vpar_0805, Vpar_0806.
(2) D-Erythrose 4-phosphate + D-Fructose 6-phosphate <=> Sedoheptulose 7-phosphate + D-Glyceraldehyde 3-phosphate. Sedoheptulose 7-phosphate + D-Glyceraldehyde 3-phosphate <=> D-Erythrose 4-phosphate + D-Fructose 6-phosphate (R08575, EC 2.2.1.2). Catalysed by transaldolase: Vpar_0515.
(3) Sedoheptulose 7-phosphate + D-Glyceraldehyde 3-phosphate <=> D-Ribose 5-phosphate + D-Xylulose 5-phosphate (R01641, EC 2.2.1.1). Catalysed by transketolase: Vpar_0805, Vpar_0806.
(4) D-Xylulose 5-phosphate <=> D-Ribulose 5-phosphate. D-Ribulose 5-phosphate <=> D-Xylulose 5-phosphate (R01529, EC 5.1.3.1). Catalysed by ribulose-phosphate 3-epimerase: Vpar_0855.
(5) D-Ribulose 5-phosphate <=> D-Ribose 5-phosphate. D-Ribose 5-phosphate <=> D-Ribulose 5-phosphate (R01056, EC 5.3.1.6). Catalysed by ribose 5-phosphate isomerase B: Vpar_1094.

[Pentose phosphate pathway (Pentose phosphate cycle) (module M00004, partly present)]
(1) beta-D-Glucose 6-phosphate => D-Glucono-1,5-lactone 6-phosphate. Reaction R02736 or R10907. No gene is listed for this step.
(2) D-Glucono-1,5-lactone 6-phosphate => 6-Phospho-D-gluconate. D-Glucono-1,5-lactone 6-phosphate + H2O <=> 6-Phospho-D-gluconate (R02035, EC 3.1.1.31). Catalysed by 6-phosphogluconolactonase: Vpar_1447.
(3) 6-Phospho-D-gluconate => D-Ribulose 5-phosphate. Reaction R01528 or R10221. No gene is listed for this step.
(4) D-Ribulose 5-phosphate <=> D-Xylulose 5-phosphate. Reaction R01529 (Vpar_0855), as in step 4 of module M00007.
(5) From the product of step 3: D-Ribulose 5-phosphate <=> D-Ribose 5-phosphate. Reaction R01056 (Vpar_1094), as in step 5 of module M00007.
(6) D-Ribose 5-phosphate + D-Xylulose 5-phosphate <=> Sedoheptulose 7-phosphate + D-Glyceraldehyde 3-phosphate. Reaction R01641 (Vpar_0805, Vpar_0806), as in step 3 of module M00007.
(7) Sedoheptulose 7-phosphate + D-Glyceraldehyde 3-phosphate <=> D-Erythrose 4-phosphate + D-Fructose 6-phosphate. Reaction R08575 (Vpar_0515), as in step 2 of module M00007.
(8) D-Erythrose 4-phosphate + D-Xylulose 5-phosphate <=> D-Fructose 6-phosphate + D-Glyceraldehyde 3-phosphate. Reaction R01067 (Vpar_0805, Vpar_0806), as in step 1 of module M00007.
(9) D-Fructose 6-phosphate <=> alpha-D-Glucose 6-phosphate. alpha-D-Glucose 6-phosphate <=> D-Fructose 6-phosphate (R13199, EC 5.3.1.9). Catalysed by glucose-6-phosphate isomerase: Vpar_0658.
(10) alpha-D-Glucose 6-phosphate <=> beta-D-Glucose 6-phosphate (R02739, EC 5.3.1.9). Catalysed by glucose-6-phosphate isomerase: Vpar_0658.

[Formaldehyde assimilation, ribulose monophosphate pathway (module M00345, partly present)]
(1) D-Ribulose 5-phosphate + Formaldehyde <=> D-arabino-Hex-3-ulose 6-phosphate. Reaction R05338. No gene is listed for this step.
(2) D-arabino-Hex-3-ulose 6-phosphate <=> D-Fructose 6-phosphate. Reaction R05339. No gene is listed for this step.
(3) D-Fructose 6-phosphate => D-Fructose 1,6-bisphosphate. ATP + D-Fructose 6-phosphate <=> ADP + D-Fructose 1,6-bisphosphate (R00756, EC 2.7.1.11). Catalysed by 6-phosphofructokinase 1: Vpar_1073.
(4) D-Fructose 1,6-bisphosphate <=> D-Glyceraldehyde 3-phosphate. D-Fructose 1,6-bisphosphate <=> Glycerone phosphate + D-Glyceraldehyde 3-phosphate (R01068, EC 4.1.2.13). Catalysed by fructose-bisphosphate aldolase, class II: Vpar_1150.

[Further reactions]
- D-Ribose 5-phosphate <=> 5-Phospho-alpha-D-ribose 1-diphosphate. ATP + D-Ribose 5-phosphate <=> AMP + 5-Phospho-alpha-D-ribose 1-diphosphate (R01049, EC 2.7.6.1). Catalysed by ribose-phosphate pyrophosphokinase: Vpar_0608.
- D-Fructose 1,6-bisphosphate => D-Fructose 6-phosphate. D-Fructose 1,6-bisphosphate + H2O <=> D-Fructose 6-phosphate + Orthophosphate (R00762, EC 3.1.3.11). Catalysed by fructose-1,6-bisphosphatase II: Vpar_0516.
- alpha-D-Glucose 6-phosphate <=> beta-D-Fructose 6-phosphate (R02740, EC 5.3.1.9). Catalysed by glucose-6-phosphate isomerase: Vpar_0658.
- D-Ribose <=> D-Ribose 5-phosphate. ATP + D-Ribose <=> ADP + D-Ribose 5-phosphate (R01051, EC 2.7.1.15). Catalysed by ribokinase: Vpar_0109.
- alpha-D-Ribose 1-phosphate <=> D-Ribose 5-phosphate (R01057, EC 5.4.2.2, 5.4.2.7). Catalysed by phosphoglucomutase: Vpar_1545; phosphopentomutase: Vpar_0773.
- 2-Deoxy-D-ribose 1-phosphate <=> 2-Deoxy-D-ribose 5-phosphate (R02749, EC 5.4.2.7). Catalysed by phosphopentomutase: Vpar_0773.
- 2-Deoxy-D-ribose 5-phosphate <=> D-Glyceraldehyde 3-phosphate. 2-Deoxy-D-ribose 5-phosphate <=> D-Glyceraldehyde 3-phosphate + Acetaldehyde (R01066, EC 4.1.2.4). Catalysed by deoxyribose-phosphate aldolase: Vpar_0407.
- Deoxyribose <=> 2-Deoxy-D-ribose 5-phosphate. 2-Deoxy-D-ribose 5-phosphate + ADP <=> Deoxyribose + ATP (R02750, EC 2.7.1.15). Catalysed by ribokinase: Vpar_0109.

[Modules complete in this genome]
- PRPP biosynthesis, ribose-5P => PRPP (M00005)
- Pentose phosphate pathway, non-oxidative phase, fructose-6P => ribose-5P (M00007)
